Organism: Halostagnicola larsenii XH-48. Proteins placed by automatic annotation (unreviewed entries).

Sub-pathway: UMP from uracil
Step 1 of 1: uracil phosphoribosyltransferase (EC 2.4.2.9). Genes: upp (HALLA_19695, W0JPN1)
  UMP + diphosphate = 5-phospho-alpha-D-ribose 1-diphosphate + uracil [RHEA:13017]

Sub-pathway: UMP from uridine
Step 1 of 1: uridine/cytidine kinase (EC 2.7.1.48). Genes: HALLA_20290 (W0JZ30)
  cytidine + ATP = CMP + ADP + H(+) [RHEA:24674]
  uridine + ATP = UMP + ADP + H(+) [RHEA:16825]

Pathway: UMP biosynthesis via salvage pathway (pyrimidine metabolism) in Halostagnicola larsenii XH-48.
